Pathway: Phenylalanine, tyrosine and tryptophan biosynthesis - Sideroxydans lithotrophicus
KEGG pathway slt00400
Organism: Sideroxydans lithotrophicus (Prokaryotes > Bacteria > Betaproteobacteria > Sideroxydans)
The steps and any description are KEGG's general ones. This genome's genes are matched to them by orthology.
Class: Metabolism > Amino acid metabolism

Shikimate pathway, phosphoenolpyruvate + erythrose-4P => chorismate (module M00022, complete in this genome)
1. Phosphoenolpyruvate + D-Erythrose 4-phosphate => 2-Dehydro-3-deoxy-D-arabino-heptonate 7-phosphate. Phosphoenolpyruvate + D-Erythrose 4-phosphate + H2O <=> 2-Dehydro-3-deoxy-D-arabino-heptonate 7-phosphate + Orthophosphate (R01826, EC 2.5.1.54). Catalysed by 3-deoxy-7-phosphoheptulonate synthase: Slit_0738, Slit_2063.
2. 2-Dehydro-3-deoxy-D-arabino-heptonate 7-phosphate => 3-Dehydroquinate. 2-Dehydro-3-deoxy-D-arabino-heptonate 7-phosphate <=> 3-Dehydroquinate + Orthophosphate (R03083, EC 4.2.3.4). Catalysed by shikimate kinase / 3-dehydroquinate synthase: Slit_0113.
3. 3-Dehydroquinate <=> 3-Dehydroshikimate. 3-Dehydroquinate <=> 3-Dehydroshikimate + H2O (R03084, EC 4.2.1.10). Catalysed by 3-dehydroquinate dehydratase II: Slit_2853.
4. 3-Dehydroshikimate <=> Shikimate. Shikimate + NADP+ <=> 3-Dehydroshikimate + NADPH + H+ (R02413, EC 1.1.1.25). Catalysed by shikimate dehydrogenase: Slit_0482.
5. Shikimate => Shikimate 3-phosphate. ATP + Shikimate <=> ADP + Shikimate 3-phosphate (R02412, EC 2.7.1.71). Catalysed by shikimate kinase / 3-dehydroquinate synthase: Slit_0113.
6. Shikimate 3-phosphate <=> 5-O-(1-Carboxyvinyl)-3-phosphoshikimate. Phosphoenolpyruvate + Shikimate 3-phosphate <=> Orthophosphate + 5-O-(1-Carboxyvinyl)-3-phosphoshikimate (R03460, EC 2.5.1.19). Catalysed by 3-phosphoshikimate 1-carboxyvinyltransferase: Slit_2061.
7. 5-O-(1-Carboxyvinyl)-3-phosphoshikimate => Chorismate. 5-O-(1-Carboxyvinyl)-3-phosphoshikimate <=> Chorismate + Orthophosphate (R01714, EC 4.2.3.5). Catalysed by chorismate synthase: Slit_0339.

Tryptophan biosynthesis, chorismate => tryptophan (module M00023, complete in this genome)
1. Chorismate => Anthranilate. Chorismate + Ammonia <=> Anthranilate + Pyruvate + H2O (R00985, EC 4.1.3.27). Catalysed by anthranilate synthase component I: Slit_0278; anthranilate synthase component II: Slit_0277. Alternatively: Chorismate + L-Glutamine <=> Anthranilate + Pyruvate + L-Glutamate (R00986, EC 4.1.3.27). Catalysed by anthranilate synthase component I: Slit_0278; anthranilate synthase component II: Slit_0277.
2. Anthranilate <=> N-(5-Phospho-D-ribosyl)anthranilate. N-(5-Phospho-D-ribosyl)anthranilate + Diphosphate <=> Anthranilate + 5-Phospho-alpha-D-ribose 1-diphosphate (R01073, EC 2.4.2.18). Catalysed by anthranilate phosphoribosyltransferase: Slit_0276.
3. N-(5-Phospho-D-ribosyl)anthranilate <=> 1-(2-Carboxyphenylamino)-1-deoxy-D-ribulose 5-phosphate (R03509, EC 5.3.1.24). Catalysed by phosphoribosylanthranilate isomerase: Slit_2116.
4. 1-(2-Carboxyphenylamino)-1-deoxy-D-ribulose 5-phosphate <=> Indoleglycerol phosphate. 1-(2-Carboxyphenylamino)-1-deoxy-D-ribulose 5-phosphate <=> Indoleglycerol phosphate + CO2 + H2O (R03508, EC 4.1.1.48). Catalysed by indole-3-glycerol phosphate synthase: Slit_2505.
5. Indoleglycerol phosphate <=> L-Tryptophan. L-Serine + Indoleglycerol phosphate <=> L-Tryptophan + D-Glyceraldehyde 3-phosphate + H2O (R02722, EC 4.2.1.20). Catalysed by tryptophan synthase alpha chain: Slit_2114; tryptophan synthase beta chain: Slit_2115.

Tyrosine biosynthesis, chorismate => HPP => tyrosine (module M00025, partly present)
1. Chorismate <=> Prephenate (R01715, EC 5.4.99.5). Catalysed by chorismate mutase / prephenate dehydratase: Slit_2065.
2. Prephenate <=> 3-(4-Hydroxyphenyl)pyruvate. Prephenate + NAD+ <=> 3-(4-Hydroxyphenyl)pyruvate + CO2 + NADH + H+ (R01728, EC 1.3.1.12). Catalysed by prephenate dehydrogenase: Slit_2062.
3. 3-(4-Hydroxyphenyl)pyruvate <=> L-Tyrosine. L-Tyrosine + 2-Oxoglutarate <=> 3-(4-Hydroxyphenyl)pyruvate + L-Glutamate (R00734, EC 2.6.1.1, 2.6.1.9). Catalysed by aspartate aminotransferase: Slit_1787; histidinol-phosphate aminotransferase: Slit_0624, Slit_2064.

Further reactions
* Prephenate => Phenylpyruvate. Prephenate <=> Phenylpyruvate + H2O + CO2 (R01373, EC 4.2.1.51). Catalysed by chorismate mutase / prephenate dehydratase: Slit_2065.
* Phenylpyruvate <=> L-Phenylalanine. L-Phenylalanine + 2-Oxoglutarate <=> Phenylpyruvate + L-Glutamate (R00694, EC 2.6.1.1, 2.6.1.9). Catalysed by aspartate aminotransferase: Slit_1787; histidinol-phosphate aminotransferase: Slit_0624, Slit_2064.
* L-Arogenate => L-Phenylalanine. L-Arogenate <=> L-Phenylalanine + H2O + CO2 (R00691, EC 4.2.1.51). Catalysed by chorismate mutase / prephenate dehydratase: Slit_2065.
* Chorismate => 3-Hydroxybenzoate. Chorismate <=> 3-Hydroxybenzoate + Pyruvate (R10597, EC 4.1.3.45). Catalysed by chorismate lyase / 3-hydroxybenzoate synthase: Slit_0372.
* Indoleglycerol phosphate <=> Indole. Indoleglycerol phosphate <=> Indole + D-Glyceraldehyde 3-phosphate (R02340, EC 4.2.1.20). Catalysed by tryptophan synthase alpha chain: Slit_2114; tryptophan synthase beta chain: Slit_2115.
* Indole => L-Tryptophan. L-Serine + Indole <=> L-Tryptophan + H2O (R00674, EC 4.2.1.20). Catalysed by tryptophan synthase alpha chain: Slit_2114; tryptophan synthase beta chain: Slit_2115.

Modules complete in this genome
* Shikimate pathway, phosphoenolpyruvate + erythrose-4P => chorismate (M00022)
* Tryptophan biosynthesis, chorismate => tryptophan (M00023)
